MapMan bin: Amino acid metabolism > degradation > threonine > threonine aldolase
Species: Physcomitrium patens
Database: MapMan bin assignment (PLAZA 5.0)
Identifier: 4.2.5.1
Parent bin: Amino acid metabolism > degradation > threonine

Genes assigned to this bin (1):
- LOC112281415 (putative low-specificity L-threonine aldolase 2)
